Naphthalene degradation - Xanthomonas indica
KEGG pathway xin00626
Organism: Xanthomonas indica (Prokaryotes > Bacteria > other Gammaproteobacteria > Xanthomonas)
Derived from the reference map by orthology, which does not show that the pathway is active here.
Only part of this genome's gene assignments is listed here.
Class: Metabolism > Xenobiotics biodegradation and metabolism

## Reactions
* Salicylate => Catechol. Salicylate + Oxygen + NADH + H+ <=> Catechol + CO2 + NAD+ + H2O (R00818, EC 1.14.13.1). Catalysed by salicylate hydroxylase: salA (Q7W82_05555).
* 3-Methylsalicylate => 2,3-Dihydroxytoluene. 3-Methylsalicylate + Oxygen + NADH + H+ <=> 2,3-Dihydroxytoluene + NAD+ + CO2 + H2O (R06915, EC 1.14.13.1). Catalysed by salicylate hydroxylase: salA.
* 1-Hydroxymethylnaphthalene => 1-Naphthaldehyde. 1-Hydroxymethylnaphthalene + NAD+ <=> 1-Naphthaldehyde + NADH + H+ (R06917, EC 1.1.1.1). Catalysed by S-(hydroxymethyl)glutathione dehydrogenase / alcohol dehydrogenase: Q7W82_19235; alcohol dehydrogenase, propanol-preferring: adhP (Q7W82_02945).
* (2-Naphthyl)methanol => 2-Naphthaldehyde. (2-Naphthyl)methanol + NAD+ <=> 2-Naphthaldehyde + NADH + H+ (R06927, EC 1.1.1.1). Catalysed by S-(hydroxymethyl)glutathione dehydrogenase / alcohol dehydrogenase: Q7W82_19235; alcohol dehydrogenase, propanol-preferring: adhP.
* 4-Hydroxymethylsalicylate => 4-Hydroxymethylcatechol. 4-Hydroxymethylsalicylate + Oxygen + NADH + H+ <=> 4-Hydroxymethylcatechol + NAD+ + H2O + CO2 (R06936, EC 1.14.13.1). Catalysed by salicylate hydroxylase: salA.
* 4-Methylsalicylate => 4-Methylcatechol. 4-Methylsalicylate + Oxygen + NADH + H+ <=> 4-Methylcatechol + NAD+ + H2O + CO2 (R06939, EC 1.14.13.1). Catalysed by salicylate hydroxylase: salA.
